EMBL GEMs Tsukamurella pulmonis DSM 44142: Murein Recycling
Organism: Tsukamurella pulmonis DSM 44142
5 reactions and 3 genes.
The model file names no subsystems; reactions are grouped by the subsystem or pathway that their identifiers have in BiGG, VMH, KEGG or MetaCyc, so a group may be only a fragment of its pathway.

- D-Alanyl-D-alanine + H2O => 2 D-Alanine in the cytosol. D-alanine-D-alanine dipeptidase (EC 3.4.13.22), encoded by WP_082756862.1.
- H2O + Two disacharide linked murein units, tripeptide crosslinked tetrapeptide (A2pm->D-ala) (middle of chain) => Two linked disacharide tetrapeptide and tripeptide murein units (uncrosslinked, middle of chain) in the periplasm. Murein D,D-endopeptidase (murein3px4p) (periplasm), encoded by WP_068564186.1.
- Two linked disacharide tetrapeptide and tripeptide murein units (uncrosslinked, middle of chain) => N-Acetyl-D-glucosamine(anhydrous)N-Acetylmuramyl-tripeptide + N-Acetyl-D-glucosamine(anhydrous)N-Acetylmuramyl-tetrapeptide in the periplasm. Murein lytic transglycosylase (murein4p3p) (periplasm), no gene assigned.
- N-Acetyl-D-glucosamine(anhydrous)N-Acetylmuramyl-tripeptide + H2O => L-alanine-D-glutamate-meso-2,6-diaminoheptanedioate + N-Acetyl-D-glucosamine(anhydrous)N-Acetylmuramic acid in the periplasm. N-Acetyl-D-glucosamine(anhydrous)N-Acetylmuramyl-tripeptide amidase (periplasm), encoded by WP_082756300.1.
- N-Acetyl-D-glucosamine(anhydrous)N-Acetylmuramyl-tetrapeptide + H2O => L-alanine-D-glutamate-meso-2,6-diaminoheptanedioate-D-alanine + N-Acetyl-D-glucosamine(anhydrous)N-Acetylmuramic acid in the periplasm. N-Acetyl-D-glucosamine(anhydrous)N-Acetylmuramyl-tetrapeptide amidase (periplasm), encoded by WP_082756300.1.